A KEGG organism pathway
Organism: Oryctolagus cuniculus (rabbit) (Eukaryotes > Animals > Mammals > Lagomorpha)
The steps and any description are KEGG's general ones. This genome's genes are matched to them by orthology.

Interactions and regulation (reference wiring, genes placed by orthology)
* Key: -> activation, -| inhibition, => induced expression, =| repressed expression, --- binding, -+- dissociation, ..> indirect effect, -/- lost interaction, ... state change.
* AMFR -> the complex of UBA52 group (UBA52, RPS27A, UBB, UBC, 100343047 [RP-L40e], 100346213 [RP-S27Ae], 127486160 [RP-S27Ae], 100342501 [UBB_C]) + MFN1 group (MFN1, MFN2, RHOT1, FKBP8, TOMM70) (ubiquitination)
* SMURF1/SMURF2 -> the complex of UBA52 group + MFN1 group (ubiquitination)
* MARCHF5 -> the complex of UBA52 group + MFN1 group (ubiquitination)
* AMBRA1 -> PINK1; HUWE1
* PINK1 -> BCL2L1 (phosphorylation)
* BCL2L1 -| PGAM5
* PGAM5 -| FUNDC1/100347410 [FUNDC1] (dephosphorylation)
* FUNDC1/100347410 [FUNDC1] --- GABARAP group (GABARAP, GABARAPL1, GABARAPL2, MAP1LC3B, MAP1LC3C, MAP1LC3A, 103349871 [GABARAP])
* HUWE1 -> the complex of UBA52 group + MFN1 group (ubiquitination)
* the complex of PINK1 + TOMM40L/TOMM40 + TOMM70 + 100352857 [TOM20] + TOMM7/108175599 [TOM7]/108178455 [TOM7] -> SIAH1; ARIH1; BECN1/BECN2/100344446 [BECN]
* the complex of PINK1 + TOMM40L/TOMM40 + TOMM70 + 100352857 [TOM20] + TOMM7/108175599 [TOM7]/108178455 [TOM7] -> PRKN (phosphorylation)
* ARIH1 -> the complex of UBA52 group + MFN1 group (ubiquitination)
* SIAH1 -> the complex of UBA52 group + MFN1 group (ubiquitination)
* PRKN -> the complex of UBA52 group + MFN1 group (ubiquitination)
* PRKN -| MFN2
* MFN2 --- OPA1
* MUL1 -> the complex of UBA52 group + MFN1 group (ubiquitination)
* TBK1 -> SQSTM1; CALCOCO2; OPTN (phosphorylation)
* CALCOCO2 --- GABARAP group
* SQSTM1 --- GABARAP group
* OPTN --- GABARAP group
* USP8 -> PRKN
* USP15 -| MFN1 group
* MFN1 group --- TAX1BP1; SQSTM1; CALCOCO2; OPTN; NBR1
* TAX1BP1 --- GABARAP group
* NBR1 --- GABARAP group
* USP30 -| MFN1 group
* CSNK2A1/CSNK2A2/CSNK2B -| FUNDC1/100347410 [FUNDC1] (phosphorylation)
* SRC -| FUNDC1/100347410 [FUNDC1] (phosphorylation)
* ULK1 -> FUNDC1/100347410 [FUNDC1]; BNIP3; BNIP3L (phosphorylation)
* BNIP3L --- GABARAP group
* BNIP3 --- GABARAP group
* EIF2AK3 phosphorylates EIF2S1
* EIF2S1 -> ATF4
* ATF4 => PRKN
* HRAS group (HRAS, KRAS, NRAS, MRAS, RRAS, RRAS2, 127489236 [KRAS]) -> HIF1A (indirect effect)
* HIF1A => BNIP3; BNIP3L
* MAPK10/MAPK9/MAPK8 -> JUN/EIF5A (phosphorylation)
* E2F1/127489175 [transcription factor E2F1] => BNIP3
* RELA =| BNIP3
* BCL2L13 --- GABARAP group
* FKBP8 --- GABARAP group
* MUL1 --- GABARAP group
* SAMM50 --- GABARAP group
* PHB2 --- GABARAP group
* NLRX1 --- GABARAP group
* FOXO3 -> CITED2
* CITED2 =| BNIP3L
* SP1 => BNIP3L
* TP53 => BNIP3L
* RABGEF1 -> RAB5A group (RAB5A, RAB5B, RAB5C, 127487421 [RAB5B])
* the complex of MON1A/MON1B + CCZ1 -> RAB7A/RAB7B/100350986 [RAB7A]
* PRKN -> MITF; TFEB; TFE3 (indirect effect)
* FIS1 -> TBC1D15/TBC1D17
* TBC1D15/TBC1D17 -> RAB7A/RAB7B/100350986 [RAB7A]

Genes
* HRAS (127486605): GTPase HRas isoform X1 [K02833]
* 100343047: ubiquitin [K02927]
* UBA52 (127489798): ubiquitin-60S ribosomal protein L40 [K02927]
* 100346213: ubiquitin-40S ribosomal protein S27a-like [K02977]
* RPS27A (100348379): ubiquitin-40S ribosomal protein S27a [K02977]
* 127486160: uncharacterized protein LOC127486160 isoform X1 [K02977]
* CSNK2A1 (100301533): casein kinase 2 alpha 1 [K03097; EC 2.7.11.1]
* CSNK2A2 (100337973): casein kinase 2 alpha 2 [K03097; EC 2.7.11.1]
* CSNK2B (100301531): casein kinase 2 beta [K03115]
* EIF2S1 (100339093): eukaryotic translation initiation factor 2 subunit alpha [K03237]
* ATF4 (100339383): activating transcription factor 4 [K04374]
* MAPK10 (100337999): mitogen-activated protein kinase 10 [K04440; EC 2.7.11.24]
* MAPK9 (100342664): mitogen-activated protein kinase 9 [K04440; EC 2.7.11.24]
* MAPK8 (100346929): mitogen-activated protein kinase 8 [K04440; EC 2.7.11.24]
* JUN (100008856): Jun proto-oncogene, AP-1 transcription factor subunit [K04448]
* EIF5A (100338341): eukaryotic translation initiation factor 5A [K04448]
* TP53 (100009292): tumor protein p53 [K04451]
* SIAH1 (100355829): siah E3 ubiquitin protein ligase 1 [K04506; EC 2.3.2.27]
* PRKN (100358886): parkin RBR E3 ubiquitin protein ligase [K04556; EC 2.3.2.31]
* BCL2L1 (100008875): BCL2 like 1 [K04570]
* SMURF1 (100353573): SMAD specific E3 ubiquitin protein ligase 1 [K04678; EC 2.3.2.26]
* SMURF2 (100358121): SMAD specific E3 ubiquitin protein ligase 2 [K04678; EC 2.3.2.26]
* SP1 (100351317): Sp1 transcription factor [K04684]
* RELA (127485184): transcription factor p65 isoform X1 [K04735]
* TBK1 (100358771): TANK binding kinase 1 [K05410; EC 2.7.11.10]
* PINK1 (100350666): serine/threonine-protein kinase PINK1, mitochondrial [K05688; EC 2.7.11.1]
* SRC (100341599): SRC proto-oncogene, non-receptor tyrosine kinase [K05704; EC 2.7.10.2]
* MFN2 (100350119): mitofusin-2 [K06030; EC 3.6.5.-]
* SAMM50 (100345138): outer membrane protein insertion porin family [K07277]
* KRAS (100347487): KRAS proto-oncogene, GTPase [K07827]
* 127489236: GTPase KRas-like [K07827]
* NRAS (100344241): neuroblastoma RAS viral oncogene homolog [K07828]
* RRAS (127489362): Ras-related protein R-Ras [K07829]
* RRAS2 (100355920): related RAS viral (r-ras) oncogene homolog 2 [K07830]
* MRAS (100358182): muscle RAS oncogene homolog [K07831]
* RHOT1 (100351349): mitochondrial Rho GTPase 1 [K07870; EC 3.6.5.-]
* RAB5A (100350923): RAB5A, member RAS oncogene family [K07887]
* RAB5B (100348306): RAB5B, member RAS oncogene family [K07888]
* 127487421: ras-related protein Rab-5B [K07888]
* RAB5C (100348021): RAB5C, member RAS oncogene family [K07889]
* RAB7A (100008682): ras-related protein Rab-7a [K07897; EC 3.6.5.2]
* 100350986: ras-related protein Rab-7a-like [K07897; EC 3.6.5.2]
* RAB7B (103350994): ras-related protein Rab-7b [K07898]
* HIF1A (100009579): hypoxia inducible factor 1 alpha subunit [K08268]
* 100344446: LOW QUALITY PROTEIN: beclin-1-like [K08334]
* BECN1 (100352353): beclin 1 [K08334]
* BECN2 (100354712): beclin 2 [K08334]
* GABARAP (100008883): GABA type [K08341]
* GABARAPL1 (100340751): GABA type [K08341]
* GABARAPL2 (100342698): GABA type [K08341]
* 103349871: gamma-aminobutyric acid receptor-associated protein-like [K08341]
* 100342501: ubiquitin B/C [K08770]
* UBB (100351347): ubiquitin [K08770]
* UBC (127488867): LOW QUALITY PROTEIN: polyubiquitin-C [K08770]
* EIF2AK3 (100354847): eukaryotic translation initiation factor 2 alpha kinase 3 [K08860; EC 2.7.11.1]
* TFE3 (100346824): transcription factor E3 isoform X1 [K09105]
* FOXO3 (100343573): forkhead box O3 [K09408]
* MITF (100344730): microphthalmia-associated transcription factor isoform X2 [K09455]
* FKBP8 (127489795): peptidyl-prolyl cis-trans isomerase FKBP8 isoform X1 [K09574; EC 5.2.1.8]
* MAP1LC3B (100349465): microtubule associated protein 1 light chain 3 beta [K10435]
* MAP1LC3C (100349519): microtubule associated protein 1 light chain 3 gamma [K10435]
* MAP1LC3A (127491124): microtubule-associated proteins 1A/1B light chain 3A [K10435]
* HUWE1 (100342658): HECT, UBA and WWE domain containing 1, E3 ubiquitin protein ligase [K10592; EC 2.3.2.26]
* AMFR (100342533): autocrine motility factor receptor [K10636; EC 2.3.2.36]
* MARCHF5 (100341637): E3 ubiquitin-protein ligase MARCHF5 [K10660; EC 2.3.2.27]
* TOMM40L (100349412): mitochondrial import receptor subunit TOM40 [K11518]
* TOMM40 (127485451): mitochondrial import receptor subunit TOM40 [K11518]
* USP8 (100351436): ubiquitin carboxyl-terminal hydrolase 8 [K11839; EC 3.4.19.12]
* USP30 (100339118): ubiquitin carboxyl-terminal hydrolase 30 [K11851; EC 3.4.19.12]
* ARIH1 (100351028): E3 ubiquitin-protein ligase ARIH1 [K11968; EC 2.3.2.31]
* NLRX1 (100341830): NLR family member X1 [K12653]
* VCP (100339785): valosin containing protein [K13525]
* SQSTM1 (100342157): sequestosome-1 isoform X1 [K14381]
* BNIP3 (100348536): BCL2 interacting protein 3 [K15464]
* BNIP3L (100351388): BCL2/adenovirus E1B 19 kDa protein-interacting protein 3-like isoform X1 [K15465]
* BCL2L13 (100353984): Bcl-2-like protein 13 [K15485]
* TFEB (100328714): transcription factor EB [K15590]
* PGAM5 (100338700): PGAM family member 5, mitochondrial serine/threonine protein phosphatase [K15637; EC 3.1.3.16]
* MUL1 (100350921): mitochondrial ubiquitin ligase activator of NFKB 1 isoform X1 [K15688; EC 2.3.2.27]
* OPA1 (100344494): dynamin-like 120 kDa protein, mitochondrial isoform X2 [K17079; EC 3.6.5.5]
* PHB2 (100341779): prohibitin 2 [K17081]
* E2F1 (100356957): transcription factor E2F1 [K17454]
* 127489175: LOW QUALITY PROTEIN: transcription factor E2F1-like [K17454]
* TOMM70 (100352274): mitochondrial import receptor subunit TOM70 [K17768]
* 100352857: mitochondrial import receptor subunit TOM20 homolog [K17770]
* TOMM7 (100337985): mitochondrial import receptor subunit TOM7 homolog isoform X3 [K17771]
* 108175599: mitochondrial import receptor subunit TOM7 homolog [K17771]
* 108178455: mitochondrial import receptor subunit TOM7 homolog [K17771]
* ATG9B (100350757): autophagy-related protein 9B [K17907]
* ATG9A (100350996): autophagy-related protein 9A isoform X1 [K17907]
* 127488309: autophagy-related protein 9B [K17907]
* FIS1 (100341062): mitochondrial fission 1 protein [K17969]
* AMBRA1 (100349558): activating molecule in BECN1-regulated autophagy protein 1 isoform X1 [K17985]
* 100347410: FUN14 domain-containing protein 1 [K17986]
* FUNDC1 (100359077): FUN14 domain-containing protein 1 isoform X1 [K17986]
* NBR1 (100354979): next to BRCA1 gene 1 protein isoform X1 [K17987]
* TBC1D17 (108175746): TBC1 domain family member 17 isoform X1 [K19945]
* OPTN (100353196): optineurin isoform X1 [K19946]
* RABGEF1 (100344954): rab5 GDP/GTP exchange factor isoform X2 [K20131]
* TBC1D15 (100352244): TBC1 domain family member 15 isoform X1 [K20168]
* MON1A (100338742): vacuolar fusion protein MON1 homolog A isoform X1 [K20195]
* MON1B (100352576): vacuolar fusion protein MON1 homolog B isoform X1 [K20195]
* USP15 (100356438): ubiquitin carboxyl-terminal hydrolase 15 isoform X2 [K21343; EC 3.4.19.12]
* TAX1BP1 (100343901): tax1-binding protein 1 isoform X2 [K21347]
* CALCOCO2 (100351096): calcium-binding and coiled-coil domain-containing protein 2 isoform X3 [K21348]
* MFN1 (100346474): mitofusin 1 [K21356; EC 3.6.5.-]
* ULK1 (100350803): unc-51 like autophagy activating kinase 1 [K21357; EC 2.7.11.1]
* CITED2 (100347158): Cbp/p300-interacting transactivator 2 [K21361]
* CCZ1 (100357280): vacuolar fusion protein CCZ1 homolog [K27045]

This pathway is Mitophagy - animal - Oryctolagus cuniculus (rabbit).
KEGG pathway ocu04137
Class: Cellular Processes > Transport and catabolism

Mitochondria act as the energy powerhouse of the cell, and are essential for eukaryotic cells to grow and function normally. However, deleterious byproducts of oxidative phosphorylation process called reactive oxidative species (ROS) lead to mitochondrial dysfunction. If the damage is too excessive to be repaired, such mitochondria are selectively recognized and targeted for degradation by a specific mode of autophagy, termed mitophagy. The loss of the mitochondrial membrane potential can induce mitophagy, involving the kinase PINK1 and the E3 ligase Parkin. PINK1 serves as the sensor for the mitochondrial depolarization and recruits Parkin, followed by ubiquitin-dependent recruitment of mitophagy receptors. There are also several PINK1/Parkin-independent mitophagy pathways, in which a group of LIR-containing receptors are required in response to different stimuli. Mitophagy contributes to the maintenance of a healthy mitochondrial network and the prevention of programmed cell death.
